A KEGG organism pathway
Organism: Hymenobacter cellulosilyticus (Prokaryotes > Bacteria > Bacteroidota > Hymenobacter)
Derived from the reference map by orthology, which does not show that the pathway is active here.

[Genes]
* uvrA (MUN79_14470): excinuclease ABC subunit UvrA [K03701]
* uvrB (MUN79_00735): excinuclease ABC subunit UvrB [K03702]
* uvrC (MUN79_07135): excinuclease ABC subunit UvrC [K03703]
* MUN79_14230: AAA family ATPase [K03657; EC 5.6.2.4]
* polA (MUN79_06820): DNA polymerase I [K02335; EC 2.7.7.7]
* ligA (MUN79_18800): NAD-dependent DNA ligase LigA [K01972; EC 6.5.1.2]

Name of this pathway: Nucleotide excision repair - Hymenobacter cellulosilyticus
KEGG pathway hcu03420
Class: Genetic Information Processing > Replication and repair
